Hypericibacter-adhaerens (paromita98/RECONSTRUCTION-OF-GENOME-SCALE-METABOLIC-MODEL): purine deoxyribonucleosides degradation I
Organism: Hypericibacter adhaerens
13 reactions.

reaction | equation | compartment | EC | gene rule | PMID
Adenosine aminohydrolase | H2O + H+ + Adenosine -> NH3 + Inosine | cytosol | 3.5.4.4 | - | -
inosine:phosphate alpha-D-ribosyltransferase | Phosphate + Inosine <-> Ribose 1-phosphate + HYXN | cytosol | 2.4.2.1 | - | -
Deoxyinosine:orthophosphate ribosyltransferase | Phosphate + Deoxyinosine <-> HYXN + deoxyribose-1-phosphate | cytosol | 2.4.2.1 | - | -
Deoxyguanosine:orthophosphate ribosyltransferase | Phosphate + Deoxyguanosine <-> Guanine + deoxyribose-1-phosphate | cytosol | 2.4.2.1 | - | -
guanosine:phosphate alpha-D-ribosyltransferase | Phosphate + Guanosine <-> Ribose 1-phosphate + Guanine | cytosol | 2.4.2.1 | - | -
Adenosine:phosphate alpha-D-ribosyltransferase | Phosphate + Adenosine <-> Adenine + Ribose 1-phosphate | cytosol | 2.4.2.1 | - | -
Deoxyadenosine:orthophosphate ribosyltransferase | Phosphate + Deoxyadenosine <-> Adenine + deoxyribose-1-phosphate | cytosol | 2.4.2.1 | - | -
deoxyuridine:orthophosphate 2-deoxy-D-ribosyltransferase | Phosphate + Deoxyuridine <-> Uracil + deoxyribose-1-phosphate | cytosol | 2.4.2.1 | - | -
purine-nucleoside:phosphate ribosyltransferase | Phosphate + Nebularine <-> Ribose 1-phosphate + Purine | cytosol | 2.4.2.1 | - | -
N-Ribosylnicotinamide:orthophosphate ribosyltransferase | Phosphate + N-Ribosylnicotinamide -> H+ + Nicotinamide + Ribose 1-phosphate | cytosol | 2.4.2.1 | - | -
Nicotinate D-ribonucleoside:orthophosphate ribosyltransferase | Phosphate + Nicotinate D-ribonucleoside -> H+ + Ribose 1-phosphate + Niacin | cytosol | 2.4.2.1 | - | -
Xanthosine:orthophosphate ribosyltransferase | Phosphate + Xanthosine -> Ribose 1-phosphate + XAN | cytosol | 2.4.2.1 | - | -
Deoxyadenosine aminohydrolase | H2O + H+ + Deoxyadenosine -> NH3 + Deoxyinosine | cytosol | 3.5.4.4 | - | -